A KEGG organism pathway
Organism: Bacillus nitratireducens (Prokaryotes > Bacteria > Bacilli > Bacillus)
Derived from the reference map by orthology, which does not show that the pathway is active here.

[Reaction sequence 1 (genes listed for only part of it)]
1. Palmitoyl-CoA => trans-Hexadec-2-enoyl-CoA. Reaction R01279. No gene is listed for this step.
2. trans-Hexadec-2-enoyl-CoA <=> (S)-3-Hydroxyhexadecanoyl-CoA. (S)-3-Hydroxyhexadecanoyl-CoA <=> trans-Hexadec-2-enoyl-CoA + H2O (R04738, EC 4.2.1.17). Catalysed by enoyl-CoA hydratase: GSN03_21490.
3. (S)-3-Hydroxyhexadecanoyl-CoA <=> 3-Oxopalmitoyl-CoA. (S)-3-Hydroxyhexadecanoyl-CoA + NAD+ <=> 3-Oxopalmitoyl-CoA + NADH + H+ (R04737, EC 1.1.1.35). Catalysed by 3-hydroxyacyl-CoA dehydrogenase: GSN03_23945.
4. 3-Oxopalmitoyl-CoA <=> Tetradecanoyl-CoA + Acetyl-CoA. Tetradecanoyl-CoA + Acetyl-CoA <=> CoA + 3-Oxopalmitoyl-CoA (R03991, EC 2.3.1.16). Catalysed by acetyl-CoA acyltransferase: GSN03_23940.
5. Tetradecanoyl-CoA => trans-Tetradec-2-enoyl-CoA. Reaction R03990. No gene is listed for this step.
6. trans-Tetradec-2-enoyl-CoA <=> (S)-3-Hydroxytetradecanoyl-CoA. (S)-3-Hydroxytetradecanoyl-CoA <=> trans-Tetradec-2-enoyl-CoA + H2O (R04740, EC 4.2.1.17). Catalysed by enoyl-CoA hydratase: GSN03_21490.
7. (S)-3-Hydroxytetradecanoyl-CoA <=> 3-Oxotetradecanoyl-CoA. (S)-3-Hydroxytetradecanoyl-CoA + NAD+ <=> 3-Oxotetradecanoyl-CoA + NADH (R04739, EC 1.1.1.35). Catalysed by 3-hydroxyacyl-CoA dehydrogenase: GSN03_23945.
8. 3-Oxotetradecanoyl-CoA <=> Lauroyl-CoA + Acetyl-CoA. Lauroyl-CoA + Acetyl-CoA <=> CoA + 3-Oxotetradecanoyl-CoA (R03858, EC 2.3.1.16). Catalysed by acetyl-CoA acyltransferase: GSN03_23940.
9. Lauroyl-CoA => 2-trans-Dodecenoyl-CoA. Reaction R03857. No gene is listed for this step.
10. 2-trans-Dodecenoyl-CoA <=> (S)-3-Hydroxydodecanoyl-CoA. (S)-3-Hydroxydodecanoyl-CoA <=> 2-trans-Dodecenoyl-CoA + H2O (R04170, EC 4.2.1.17). Catalysed by enoyl-CoA hydratase: GSN03_21490.
11. (S)-3-Hydroxydodecanoyl-CoA <=> 3-Oxododecanoyl-CoA. (S)-3-Hydroxydodecanoyl-CoA + NAD+ <=> 3-Oxododecanoyl-CoA + NADH + H+ (R04741, EC 1.1.1.35). Catalysed by 3-hydroxyacyl-CoA dehydrogenase: GSN03_23945.
12. 3-Oxododecanoyl-CoA <=> Decanoyl-CoA + Acetyl-CoA. Decanoyl-CoA + Acetyl-CoA <=> CoA + 3-Oxododecanoyl-CoA (R04742, EC 2.3.1.16). Catalysed by acetyl-CoA acyltransferase: GSN03_23940.
13. Decanoyl-CoA => trans-Dec-2-enoyl-CoA. Reaction R04754. No gene is listed for this step.
14. trans-Dec-2-enoyl-CoA <=> (S)-Hydroxydecanoyl-CoA. (S)-Hydroxydecanoyl-CoA <=> trans-Dec-2-enoyl-CoA + H2O (R04744, EC 4.2.1.17). Catalysed by enoyl-CoA hydratase: GSN03_21490.
15. (S)-Hydroxydecanoyl-CoA <=> 3-Oxodecanoyl-CoA. (S)-Hydroxydecanoyl-CoA + NAD+ <=> 3-Oxodecanoyl-CoA + NADH + H+ (R04743, EC 1.1.1.35). Catalysed by 3-hydroxyacyl-CoA dehydrogenase: GSN03_23945.
16. 3-Oxodecanoyl-CoA <=> Octanoyl-CoA + Acetyl-CoA. Octanoyl-CoA + Acetyl-CoA <=> CoA + 3-Oxodecanoyl-CoA (R03778, EC 2.3.1.16). Catalysed by acetyl-CoA acyltransferase: GSN03_23940.
17. Octanoyl-CoA => trans-Oct-2-enoyl-CoA. Reaction R03777. No gene is listed for this step.
18. trans-Oct-2-enoyl-CoA <=> (S)-3-Hydroxyoctanoyl-CoA. (S)-3-Hydroxyoctanoyl-CoA <=> trans-Oct-2-enoyl-CoA + H2O (R04746, EC 4.2.1.17). Catalysed by enoyl-CoA hydratase: GSN03_21490.
19. (S)-3-Hydroxyoctanoyl-CoA <=> 3-Oxooctanoyl-CoA. (S)-3-Hydroxyoctanoyl-CoA + NAD+ <=> 3-Oxooctanoyl-CoA + NADH + H+ (R04745, EC 1.1.1.35). Catalysed by 3-hydroxyacyl-CoA dehydrogenase: GSN03_23945.
20. 3-Oxooctanoyl-CoA <=> Hexanoyl-CoA + Acetyl-CoA. Hexanoyl-CoA + Acetyl-CoA <=> CoA + 3-Oxooctanoyl-CoA (R04747, EC 2.3.1.16). Catalysed by acetyl-CoA acyltransferase: GSN03_23940.
21. Hexanoyl-CoA => trans-Hex-2-enoyl-CoA. Hexanoyl-CoA + FAD <=> trans-Hex-2-enoyl-CoA + FADH2 (R04751, EC 1.3.8.1). Catalysed by butyryl-CoA dehydrogenase: acdA (GSN03_25605).
22. trans-Hex-2-enoyl-CoA <=> (S)-Hydroxyhexanoyl-CoA. Reaction R04749. No gene is listed for this step.
23. (S)-Hydroxyhexanoyl-CoA <=> 3-Oxohexanoyl-CoA. (S)-Hydroxyhexanoyl-CoA + NAD+ <=> 3-Oxohexanoyl-CoA + NADH + H+ (R04748, EC 1.1.1.35). Catalysed by 3-hydroxyacyl-CoA dehydrogenase: GSN03_23945.
24. 3-Oxohexanoyl-CoA <=> Butanoyl-CoA + Acetyl-CoA. Acetyl-CoA + Butanoyl-CoA <=> CoA + 3-Oxohexanoyl-CoA (R01177, EC 2.3.1.16, 2.3.1.9). Catalysed by acetyl-CoA C-acetyltransferase: GSN03_17090, GSN03_19055, GSN03_25620; acetyl-CoA acyltransferase: GSN03_23940.
25. Butanoyl-CoA => Crotonoyl-CoA. Butanoyl-CoA + FAD <=> FADH2 + Crotonoyl-CoA (R01175, EC 1.3.8.1). Catalysed by butyryl-CoA dehydrogenase: acdA.
26. Crotonoyl-CoA <=> (S)-3-Hydroxybutanoyl-CoA. (S)-3-Hydroxybutanoyl-CoA <=> Crotonoyl-CoA + H2O (R03026, EC 4.2.1.17). Catalysed by enoyl-CoA hydratase: GSN03_21490.
27. (S)-3-Hydroxybutanoyl-CoA <=> Acetoacetyl-CoA. (S)-3-Hydroxybutanoyl-CoA + NAD+ <=> Acetoacetyl-CoA + NADH + H+ (R01975, EC 1.1.1.35). Catalysed by 3-hydroxyacyl-CoA dehydrogenase: GSN03_23945.
28. Acetoacetyl-CoA <=> Acetyl-CoA. 2 Acetyl-CoA <=> CoA + Acetoacetyl-CoA (R00238, EC 2.3.1.16, 2.3.1.9). Catalysed by acetyl-CoA C-acetyltransferase: GSN03_17090, GSN03_19055, GSN03_25620; acetyl-CoA acyltransferase: GSN03_23940.

[Further reactions]
  Hexadecanoic acid <=> Palmitoyl-CoA. ATP + Hexadecanoic acid + CoA <=> AMP + Palmitoyl-CoA + Diphosphate (R01280, EC 6.2.1.3). Catalysed by long-chain-fatty-acid---CoA ligase: GSN03_05690, GSN03_21500.
  Primary alcohol <=> Aldehyde. Primary alcohol + NAD+ <=> Aldehyde + NADH + H+ (R00623, EC 1.1.1.1). Catalysed by acetaldehyde dehydrogenase / alcohol dehydrogenase: adhE (GSN03_20795); alcohol dehydrogenase, propanol-preferring: adhP (GSN03_10885).
  Aldehyde <=> Fatty acid. Aldehyde + NAD+ + H2O <=> Fatty acid + NADH + H+ (R00631, EC 1.2.1.3). Catalysed by aldehyde dehydrogenase (NAD+): GSN03_06520, GSN03_13660, dhaS (GSN03_16805), GSN03_27000.
  Fatty acid => alpha-Hydroxy fatty acid. [Reduced NADPH---hemoprotein reductase] + Fatty acid + Oxygen <=> alpha-Hydroxy fatty acid + [Oxidized NADPH---hemoprotein reductase] + H2O (R04121, EC 1.14.14.1). Catalysed by cytochrome P450 / NADPH-cytochrome P450 reductase: cypD (GSN03_15235).

[Compounds on the reference map, across all species]
CoA; Acetyl-CoA; Aldehyde; Butanoyl-CoA; Palmitoyl-CoA; Fatty acid; Primary alcohol; Acyl-carrier protein; Hexadecanoic acid; Acetoacetyl-CoA; Reduced rubredoxin; Oxidized rubredoxin; Glutarate; Hexadecanal; Glutaryl-CoA; Long-chain fatty acid; 1-Hexadecanol; Crotonoyl-CoA; (S)-3-Hydroxybutanoyl-CoA; Alkane; Lauroyl-CoA; Octanoyl-CoA; Tetradecanoyl-CoA; L-Palmitoylcarnitine; 2-trans-Dodecenoyl-CoA; omega-Hydroxy fatty acid; (R)-3-Hydroxybutanoyl-CoA; alpha-Hydroxy fatty acid; (S)-3-Hydroxyhexadecanoyl-CoA; 3-Oxopalmitoyl-CoA; (S)-3-Hydroxytetradecanoyl-CoA; 3-Oxotetradecanoyl-CoA; (S)-3-Hydroxydodecanoyl-CoA; 3-Oxododecanoyl-CoA; (S)-Hydroxydecanoyl-CoA; 3-Oxodecanoyl-CoA; (S)-3-Hydroxyoctanoyl-CoA; 3-Oxooctanoyl-CoA; (S)-Hydroxyhexanoyl-CoA; 3-Oxohexanoyl-CoA; Hexanoyl-CoA; trans-Hex-2-enoyl-CoA; trans-Hexadec-2-enoyl-CoA; trans-Tetradec-2-enoyl-CoA; Decanoyl-CoA; trans-Dec-2-enoyl-CoA; trans-Oct-2-enoyl-CoA; trans,cis-Lauro-2,6-dienoyl-CoA; cis,cis-3,6-Dodecadienoyl-CoA; Long-chain acyl-[acyl-carrier protein]

The pathway described above: Fatty acid degradation - Bacillus nitratireducens
KEGG pathway bnt00071
Class: Metabolism > Lipid metabolism

[Modules complete in this genome]
  beta-Oxidation, acyl-CoA synthesis (M00086)

[Related pathways]
  Citrate cycle (TCA cycle); Fatty acid biosynthesis; Glycerolipid metabolism; Glyoxylate and dicarboxylate metabolism; Butanoate metabolism
